Organism: Erigeron canadensis
Source: MapMan bin assignment (PLAZA 5.0)

SOS3-SOS2 (5):
ECA247G3409, ECA240G1967, ECA233G6259, ECA238G0393, ECA248G2904

Sodium:proton antiporter (2):
ECA246G3356, ECA234G2339

Pyridoxal kinase (1):
ECA232G3523

Regulatory factor (1):
ECA236G3501

MapMan bin: External stimuli response > salinity > SOS (Salt Overly Sensitive) signalling pathway
Identifier: 26.6.1
Parent bin: External stimuli response > salinity
Child terms with annotated genes: External stimuli response > salinity > SOS (Salt Overly Sensitive) signalling pathway > SOS3-SOS2 signalling (5); External stimuli response > salinity > SOS (Salt Overly Sensitive) signalling pathway > sodium:proton antiporter (SOS1) (2); External stimuli response > salinity > SOS (Salt Overly Sensitive) signalling pathway > pyridoxal kinase (SOS4/SNO1) (1); External stimuli response > salinity > SOS (Salt Overly Sensitive) signalling pathway > regulatory factor (SOS5) (1)
